NRG4
Organism: Bos taurus

Receptors in cell-cell communication lists:
1. ERBB4: listed by ConnectomeDB2025; inferred from the human pair; PMID 10348342